L-threonine biosynthesis in Vreelandella nanhaiensis

Class: Amino-acid biosynthesis. Proteins placed by automatic annotation (unreviewed entries).

Sub-pathway: L-threonine from L-aspartate
Step 1 of 5: aspartate kinase (EC 2.7.2.4). Genes: ELY38_02030 (A0A433KXE6)
  L-aspartate + ATP = 4-phospho-L-aspartate + ADP [RHEA:23776]
Step 2 of 5: aspartate-semialdehyde dehydrogenase (EC 1.2.1.11). Genes: asd (ELY38_12690, A0A433KLR9)
  L-aspartate 4-semialdehyde + phosphate + NADP(+) = 4-phospho-L-aspartate + NADPH + H(+) [RHEA:24284]
Step 3 of 5: homoserine dehydrogenase (EC 1.1.1.3). Genes: ELY38_03400 (A0A3S0WPK9)
  L-homoserine + NAD(+) = L-aspartate 4-semialdehyde + NADH + H(+) [RHEA:15757]
Step 4 of 5: homoserine kinase (EC 2.7.1.39). Genes: thrB (ELY38_18590, A0A433KFY5)
  L-homoserine + ATP = O-phospho-L-homoserine + ADP + H(+) [RHEA:13985]
Step 5 of 5: threonine synthase (EC 4.2.3.1). Genes: ELY38_03395 (A0A433KYS7)
  O-phospho-L-homoserine + H2O = L-threonine + phosphate [RHEA:10840]
